# RrC2359_p2 targets

Organism: Raphanus raphanistrum
Source: PlantRegMap
Method: promoter scan with the factor's binding motif, no further support

Genes with the motif in their promoter (1370):
RrC10012_p1, RrC1002_p2, RrC10040_p2, RrC10049_p2, RrC10054_p2, RrC10083_p1, RrC10098_p1, RrC1009_p1, RrC10110_p1, RrC10114_p1, RrC10123_p1, RrC10137_p1, RrC1018_p4, RrC10200_p2, RrC10204_p1, RrC10222_p1, RrC10224_p1, RrC1022_p3, RrC10230_p1, RrC10241_p1, RrC10242_p2, RrC10246_p2, RrC10249_p1, RrC10253_p1, RrC10253_p2,
RrC1025_p4, RrC10278_p1, RrC10279_p1, RrC10284_p1, RrC10284_p2, RrC10324_p2, RrC10327_p1, RrC10329_p1, RrC10335_p2, RrC10361_p2, RrC10377_p2, RrC10387_p1, RrC1038_p3, RrC10420_p2, RrC1042_p1, RrC10431_p2, RrC10434_p1, RrC10462_p2, RrC1050_p2, RrC10511_p1, RrC1051_p2, RrC10532_p1, RrC105_p4, RrC10603_p1, RrC10627_p1,
RrC10631_p1, RrC10675_p2, RrC10678_p1, RrC1067_p6, RrC10700_p2, RrC10712_p1, RrC10729_p3, RrC1072_p2, RrC10736_p1, RrC1073_p4, RrC10754_p1, RrC10755_p2, RrC10847_p3, RrC10864_p1, RrC1088_p6, RrC10971_p2, RrC1097_p2, RrC10982_p2, RrC10986_p1, RrC1098_p2, RrC109_p8, RrC1104_p3, RrC1105_p4, RrC1109_p3, RrC11117_p1,
RrC11120_p1, RrC11122_p1, RrC11145_p2, RrC11162_p1, RrC1120_p7, RrC1121_p7, RrC11224_p1, RrC11238_p1, RrC11259_p2, RrC11267_p1, RrC1126_p1, RrC11383_p1, RrC11383_p2, RrC11410_p2, RrC11430_p1, RrC1145_p8, RrC11497_p2, RrC1149_p5, RrC1152_p1, RrC1152_p2, RrC11560_p1, RrC1158_p2, RrC11593_p4, RrC11605_p1, RrC11628_p1,
RrC1163_p3, RrC11647_p1, RrC11648_p1, RrC116_p11, RrC116_p5, RrC116_p9, RrC1172_p6, RrC11733_p1, RrC11757_p1, RrC11774_p2, RrC1177_p2, RrC1178_p2, RrC11795_p2, RrC11802_p1, RrC11807_p1, RrC11818_p1, RrC11823_p1, RrC11839_p2, RrC1186_p2, RrC118_p3, RrC11948_p1, RrC1197_p3, RrC11985_p1, RrC11993_p1, RrC119_p10,
RrC11_p9, RrC1203_p3, RrC1212_p1, RrC1212_p4, RrC12250_p1, RrC12262_p1, RrC12274_p1, RrC12295_p1, RrC12301_p1, RrC1230_p2, RrC12327_p1, RrC12342_p1, RrC12344_p1, RrC12372_p1, RrC123_p12, RrC123_p8, RrC123_p9, RrC1244_p6, RrC12470_p1, RrC12484_p1, RrC12502_p1, RrC12582_p1, RrC125_p6, RrC125_p8, RrC125_p9,
RrC12651_p1, RrC1268_p4, RrC12692_p1, RrC126_p2, RrC1271_p3, RrC12757_p2, RrC12776_p1, RrC127_p3, RrC12817_p1, RrC1284_p2, RrC1284_p8, RrC12862_p2, RrC12895_p1, RrC128_p10, RrC12921_p1, RrC12932_p1, RrC12943_p1, RrC12971_p1, RrC1298_p1, RrC13043_p1, RrC13098_p2, RrC130_p7, RrC13100_p1, RrC13115_p1, RrC13116_p1,
RrC13142_p1, RrC13148_p2, RrC13149_p1, RrC13154_p2, RrC13174_p1, RrC13205_p1, RrC13207_p1, RrC13225_p2, RrC13226_p1, RrC1325_p7, RrC13266_p1, RrC13277_p1, RrC132_p10, RrC13325_p2, RrC13335_p1, RrC13398_p1, RrC13437_p1, RrC13481_p1, RrC1351_p1, RrC13528_p1, RrC1352_p4, RrC1355_p1, RrC1356_p5, RrC1366_p1, RrC13673_p1,
RrC13680_p1, RrC136_p3, RrC13701_p1, RrC13706_p1, RrC13732_p1, RrC13736_p1, RrC1373_p1, RrC13812_p1, RrC1384_p3, RrC13883_p2, RrC1389_p1, RrC13901_p1, RrC13920_p1, RrC13934_p2, RrC13955_p1, RrC1396_p1, RrC1396_p2, RrC1397_p1, RrC13981_p1, RrC13987_p2, RrC139_p12, RrC13_p12, RrC14065_p1, RrC14115_p1, RrC14117_p1,
RrC14122_p1, RrC1414_p3, RrC1427_p1, RrC14281_p1, RrC1429_p3, RrC1432_p2, RrC1433_p6, RrC1434_p1, RrC1434_p2, RrC14359_p1, RrC1435_p3, RrC14376_p1, RrC14396_p1, RrC14398_p2, RrC1439_p1, RrC14434_p1, RrC1443_p4, RrC14444_p1, RrC144_p10, RrC144_p9, RrC14562_p2, RrC14583_p2, RrC14586_p1, RrC14605_p1, RrC14624_p1,
RrC14624_p2, RrC14676_p1, RrC14717_p1, RrC14747_p1, RrC1474_p1, RrC14754_p1, RrC1475_p4, RrC14761_p1, RrC14803_p1, RrC1481_p1, RrC14822_p1, RrC14841_p1, RrC14849_p1, RrC1484_p5, RrC14880_p1, RrC14893_p2, RrC1489_p7, RrC1491_p1, RrC14943_p1, RrC1494_p1, RrC14951_p1, RrC14990_p1, RrC149_p6, RrC15054_p1, RrC1510_p1,
RrC1510_p2, RrC15123_p2, RrC1514_p4, RrC15158_p1, RrC15160_p1, RrC1516_p2, RrC15250_p1, RrC152_p6, RrC15317_p1, RrC15355_p1, RrC1539_p6, RrC15422_p1, RrC15463_p1, RrC15467_p2, RrC1546_p4, RrC154_p2, RrC154_p9, RrC1553_p3, RrC1553_p6, RrC1554_p2, RrC15590_p1, RrC1561_p4, RrC1564_p5, RrC15685_p1, RrC15687_p1,
RrC1568_p2, RrC156_p13, RrC156_p14, RrC156_p15, RrC156_p5, RrC15790_p1, RrC15802_p1, RrC15807_p1, RrC15813_p1, RrC1584_p6, RrC15869_p2, RrC15898_p1, RrC15935_p1, RrC15944_p1, RrC1595_p2, RrC15977_p1, RrC1597_p1, RrC15980_p1, RrC159_p6, RrC1600_p1, RrC16062_p1, RrC1607_p2, RrC1609_p9, RrC16188_p2, RrC16194_p1,
RrC16207_p2, RrC1622_p1, RrC16269_p3, RrC16282_p1, RrC16304_p1, RrC16351_p1, RrC16375_p1, RrC1637_p2, RrC1638_p1, RrC16413_p1, RrC1642_p3, RrC16451_p1, RrC16456_p1, RrC1654_p2, RrC1654_p4, RrC1655_p2, RrC16653_p1, RrC16678_p1, RrC16684_p1, RrC166_p1, RrC1672_p3, RrC16744_p1, RrC1675_p1, RrC1676_p1, RrC16779_p2,
RrC16801_p1, RrC1680_p3, RrC16821_p1, RrC16907_p2, RrC16925_p1, RrC1695_p1, RrC16978_p1, RrC1697_p4, RrC16991_p1, RrC17006_p1, RrC17045_p1, RrC17048_p1, RrC1707_p1, RrC17088_p1, RrC1708_p4, RrC1709_p2, RrC17116_p1, RrC17178_p1, RrC17195_p1, RrC1719_p4, RrC17234_p1, RrC17286_p1, RrC172_p5, RrC17303_p1, RrC17313_p1,
RrC17331_p1, RrC17343_p1, RrC17406_p1, RrC1743_p1, RrC1746_p2, RrC1751_p3, RrC17541_p1, RrC1756_p6, RrC17636_p2, RrC17640_p2, RrC17671_p2, RrC176_p10, RrC1774_p3, RrC1778_p1, RrC1779_p1, RrC1793_p1, RrC1795_p3, RrC17978_p1, RrC179_p3, RrC17_p11, RrC1802_p1, RrC18080_p1, RrC18117_p1, RrC18152_p1, RrC18182_p2,
RrC181_p2, RrC181_p4, RrC18213_p1, RrC1824_p3, RrC1824_p5, RrC1828_p4, RrC18355_p2, RrC183_p2, RrC18403_p1, RrC18425_p1, RrC1853_p5, RrC18560_p1, RrC18581_p1, RrC18583_p1, RrC1859_p5, RrC18612_p1, RrC1862_p2, RrC1873_p2, RrC1876_p3, RrC187_p1, RrC18827_p1, RrC1886_p2, RrC18880_p1, RrC18891_p1, RrC1893_p1,
RrC18971_p2, RrC18_p7, RrC1903_p1, RrC1903_p2, RrC1913_p3, RrC19148_p1, RrC1921_p3, RrC19300_p1, RrC1934_p3, RrC19435_p1, RrC1943_p2, RrC1948_p5, RrC1949_p4, RrC1956_p3, RrC1959_p4, RrC1961_p4, RrC19624_p1, RrC1964_p2, RrC1967_p2, RrC1970_p1, RrC19722_p1, RrC1972_p2, RrC19772_p1, RrC19776_p1, RrC1979_p3,
RrC1985_p2, RrC19903_p1, RrC19914_p1, RrC19931_p1, RrC2002_p1, RrC2003_p7, RrC2009_p4, RrC2012_p2, RrC2013_p1, RrC20146_p2, RrC20188_p1, RrC201_p2, RrC2020_p2, RrC20261_p1, RrC2026_p1, RrC202_p4, RrC20334_p1, RrC20379_p2, RrC2040_p3, RrC204_p5, RrC2051_p1, RrC2051_p2, RrC20538_p1, RrC2055_p8, RrC2060_p3,
RrC20713_p1, RrC2072_p2, RrC2077_p1, RrC2085_p1, RrC20875_p1, RrC208_p5, RrC2095_p6, RrC2096_p5, RrC209_p10, RrC209_p6, RrC209_p9, RrC21006_p1, RrC21033_p1, RrC2108_p3, RrC2115_p4, RrC2116_p1, RrC21180_p1, RrC21194_p1, RrC211_p5, RrC2120_p1, RrC2122_p1, RrC21231_p1, RrC2126_p3, RrC2126_p4, RrC2127_p2,
RrC2137_p5, RrC213_p4, RrC21410_p1, RrC2148_p1, RrC214_p7, RrC2152_p3, RrC2158_p2, RrC2158_p4, RrC2166_p2, RrC216_p5, RrC21713_p1, RrC21733_p1, RrC2175_p1, RrC21787_p1, RrC21857_p1, RrC2185_p1, RrC2188_p3, RrC21899_p1, RrC2193_p2, RrC21971_p1, RrC2199_p4, RrC2205_p3, RrC2205_p4, RrC22099_p1, RrC2210_p3,
RrC2212_p2, RrC2222_p3, RrC22289_p1, RrC2233_p2, RrC2234_p4, RrC2239_p3, RrC22421_p1, RrC2244_p2, RrC2247_p2, RrC224_p2, RrC224_p6, RrC22509_p1, RrC22523_p1, RrC22568_p1, RrC22583_p1, RrC2258_p2, RrC2259_p4, RrC225_p3, RrC22610_p1, RrC22654_p1, RrC226_p6, RrC2270_p2, RrC2271_p3, RrC22729_p1, RrC2277_p2,
RrC22795_p1, RrC2279_p2, RrC2279_p3, RrC227_p5, RrC2291_p3, RrC2295_p3, RrC2300_p3, RrC2301_p3, RrC2302_p1, RrC2303_p5, RrC23147_p2, RrC2318_p1, RrC23280_p1, RrC23289_p2, RrC2340_p2, RrC2342_p2, RrC23438_p1, RrC2344_p3, RrC23458_p1, RrC2349_p1, RrC234_p7, RrC2357_p1, RrC2360_p3, RrC2360_p4, RrC23615_p1,
RrC23669_p1, RrC2368_p2, RrC2368_p4, RrC23771_p1, RrC2396_p1, RrC2397_p1, RrC239_p2, RrC2409_p1, RrC240_p1, RrC24127_p1, RrC2416_p3, RrC2419_p4, RrC24212_p1, RrC24222_p1, RrC2433_p6, RrC24412_p1, RrC24435_p1, RrC2451_p2, RrC24632_p1, RrC2480_p4, RrC2484_p3, RrC2494_p3, RrC249_p2, RrC2510_p3, RrC2510_p4,
RrC2514_p4, RrC2515_p1, RrC2516_p2, RrC2518_p4, RrC251_p5, RrC25210_p1, RrC2525_p3, RrC252_p6, RrC25577_p1, RrC25591_p1, RrC25598_p1, RrC255_p4, RrC2566_p1, RrC256_p5, RrC25728_p1, RrC25811_p1, RrC2587_p1, RrC2589_p4, RrC2592_p1, RrC25_p11, RrC2601_p1, RrC26088_p1, RrC2610_p2, RrC26189_p1, RrC26193_p1,
RrC261_p7, RrC2624_p2, RrC262_p8, RrC26309_p1, RrC2632_p1, RrC2636_p1, RrC2644_p4, RrC26518_p1, RrC2651_p3, RrC2663_p4, RrC26686_p1, RrC2673_p1, RrC2675_p1, RrC26761_p1, RrC26860_p1, RrC2686_p3, RrC2689_p2, RrC26978_p1, RrC269_p2, RrC26_p15, RrC27106_p1, RrC2713_p1, RrC271_p3, RrC271_p4, RrC2722_p1,
RrC2723_p1, RrC27291_p1, RrC27296_p1, RrC2729_p1, RrC27312_p1, RrC2733_p3, RrC27347_p1, RrC2743_p1, RrC27507_p1, RrC2760_p2, RrC2764_p2, RrC2770_p1, RrC2784_p4, RrC2785_p1, RrC2786_p3, RrC2790_p4, RrC2799_p1, RrC2801_p1, RrC2819_p1, RrC2819_p2, RrC2831_p2, RrC2840_p1, RrC2845_p2, RrC284_p1, RrC284_p3,
RrC285_p4, RrC28623_p1, RrC2867_p5, RrC286_p1, RrC2889_p2, RrC2893_p4, RrC2897_p1, RrC290_p2, RrC2915_p1, RrC291_p8, RrC2925_p2, RrC2928_p1, RrC2935_p5, RrC2938_p2, RrC293_p4, RrC2943_p2, RrC2947_p1, RrC2948_p1, RrC2950_p2, RrC29541_p1, RrC2972_p1, RrC297_p1, RrC297_p6, RrC298_p1, RrC29_p3,
RrC3009_p1, RrC30122_p1, RrC3021_p2, RrC3023_p1, RrC3024_p2, RrC30275_p1, RrC30319_p1, RrC303_p8, RrC3057_p6, RrC3059_p1, RrC3059_p2, RrC306_p2, RrC3071_p4, RrC3072_p4, RrC30827_p1, RrC3084_p4, RrC3086_p1, RrC3112_p1, RrC3115_p5, RrC3136_p4, RrC3137_p2, RrC3142_p4, RrC314_p1, RrC31504_p1, RrC3150_p2,
RrC3156_p2, RrC315_p4, RrC3162_p1, RrC3165_p1, RrC3167_p2, RrC3171_p5, RrC3172_p1, RrC3174_p1, RrC3175_p1, RrC3181_p2, RrC3184_p2, RrC3188_p1, RrC3196_p2, RrC3200_p1, RrC32034_p1, RrC3203_p2, RrC3211_p3, RrC322_p10, RrC322_p4, RrC323_p3, RrC3254_p2, RrC3273_p5, RrC32754_p1, RrC3281_p4, RrC32_p14,
RrC32_p16, RrC3300_p1, RrC3302_p4, RrC3306_p2, RrC3308_p2, RrC33117_p1, RrC3335_p5, RrC3345_p1, RrC334_p2, RrC3353_p2, RrC33569_p1, RrC3362_p4, RrC3364_p1, RrC3377_p2, RrC337_p6, RrC3386_p1, RrC3388_p1, RrC3395_p7, RrC33_p11, RrC33_p8, RrC340_p4, RrC3412_p1, RrC3424_p1, RrC3425_p2, RrC343_p1,
RrC3457_p1, RrC345_p10, RrC3465_p1, RrC3468_p1, RrC3468_p3, RrC3477_p3, RrC347_p6, RrC3482_p2, RrC3482_p3, RrC34922_p1, RrC3492_p2, RrC3493_p2, RrC3505_p3, RrC350_p11, RrC3512_p1, RrC351_p2, RrC3525_p2, RrC35274_p1, RrC3529_p1, RrC352_p5, RrC3532_p2, RrC35336_p1, RrC3538_p3, RrC3552_p2, RrC3553_p1,
RrC355_p1, RrC3574_p4, RrC357_p8, RrC36009_p1, RrC3601_p1, RrC36061_p1, RrC3612_p4, RrC3615_p3, RrC3617_p2, RrC3618_p1, RrC3618_p2, RrC3633_p1, RrC3634_p1, RrC36516_p1, RrC36567_p1, RrC3664_p1, RrC3666_p4, RrC3675_p1, RrC370_p1, RrC3713_p1, RrC372_p10, RrC3742_p1, RrC3753_p2, RrC375_p1, RrC3763_p2,
RrC3765_p3, RrC3785_p3, RrC3786_p3, RrC379_p5, RrC3807_p2, RrC3807_p4, RrC381_p6, RrC3826_p2, RrC382_p5, RrC3835_p1, RrC3836_p2, RrC3842_p1, RrC3843_p2, RrC3847_p3, RrC38716_p1, RrC3874_p2, RrC3882_p2, RrC3882_p3, RrC38_p9, RrC3919_p2, RrC392_p1, RrC393_p1, RrC3946_p2, RrC3958_p3, RrC395_p6,
RrC39625_p1, RrC396_p11, RrC3998_p2, RrC3999_p1, RrC4000_p5, RrC4001_p3, RrC4005_p2, RrC4054_p2, RrC4057_p1, RrC4059_p2, RrC4060_p1, RrC4070_p3, RrC40739_p1, RrC4073_p4, RrC4091_p1, RrC4105_p2, RrC4132_p2, RrC413_p1, RrC4140_p2, RrC4158_p1, RrC415_p2, RrC4166_p3, RrC4169_p2, RrC4174_p1, RrC4182_p1,
RrC4184_p1, RrC4184_p2, RrC418_p11, RrC4196_p3, RrC4223_p4, RrC4229_p3, RrC4236_p1, RrC4236_p5, RrC4248_p1, RrC424_p7, RrC424_p9, RrC425_p3, RrC4261_p3, RrC4264_p2, RrC4269_p1, RrC4272_p2, RrC42881_p1, RrC428_p2, RrC429_p3, RrC430_p2, RrC4315_p1, RrC4319_p3, RrC4321_p1, RrC4322_p1, RrC4323_p1,
RrC4333_p2, RrC438_p4, RrC438_p5, RrC43_p13, RrC441_p6, RrC4447_p1, RrC4452_p2, RrC4469_p1, RrC4483_p3, RrC4492_p1, RrC4492_p2, RrC4495_p3, RrC4501_p1, RrC4503_p1, RrC4516_p2, RrC4542_p2, RrC4553_p1, RrC4556_p4, RrC4559_p2, RrC4566_p2, RrC4572_p1, RrC457_p8, RrC458_p2, RrC4601_p1, RrC4604_p2,
RrC460_p4, RrC4627_p1, RrC4649_p1, RrC4659_p3, RrC465_p5, RrC465_p7, RrC465_p9, RrC4665_p2, RrC4667_p1, RrC4676_p1, RrC4676_p2, RrC4678_p2, RrC4687_p2, RrC468_p1, RrC468_p7, RrC4692_p1, RrC47139_p1, RrC4723_p1, RrC4737_p2, RrC4757_p3, RrC475_p3, RrC4770_p2, RrC4787_p2, RrC4788_p3, RrC4793_p2,
RrC479_p1, RrC480_p1, RrC480_p2, RrC4854_p2, RrC4855_p2, RrC4885_p1, RrC4886_p2, RrC4889_p2, RrC4890_p2, RrC48_p4, RrC490_p9, RrC4911_p3, RrC4924_p1, RrC4931_p2, RrC493_p5, RrC494_p3, RrC4953_p3, RrC49544_p1, RrC495_p6, RrC4963_p2, RrC4964_p1, RrC4989_p2, RrC498_p4, RrC4998_p3, RrC499_p1,
RrC4_p18, RrC4_p5, RrC5013_p4, RrC5060_p2, RrC506_p9, RrC5078_p2, RrC5082_p3, RrC5090_p1, RrC5117_p1, RrC5124_p2, RrC5130_p1, RrC5136_p1, RrC5148_p2, RrC5155_p1, RrC5155_p2, RrC515_p6, RrC5162_p3, RrC5174_p2, RrC5205_p3, RrC5220_p1, RrC5221_p1, RrC5231_p1, RrC5253_p1, RrC5260_p2, RrC5283_p1,
RrC529_p1, RrC5303_p2, RrC533_p6, RrC5348_p2, RrC5364_p1, RrC5365_p2, RrC537_p5, RrC5384_p1, RrC539_p2, RrC539_p9, RrC5409_p3, RrC5418_p3, RrC5430_p1, RrC5442_p3, RrC5450_p1, RrC5462_p2, RrC5478_p1, RrC548_p3, RrC5499_p4, RrC54_p8, RrC5521_p1, RrC5522_p2, RrC5526_p2, RrC5531_p1, RrC5531_p2,
RrC5532_p2, RrC5541_p2, RrC5543_p3, RrC5552_p2, RrC5561_p1, RrC556_p8, RrC5576_p2, RrC5584_p1, RrC5589_p1, RrC5590_p5, RrC559_p7, RrC559_p8, RrC55_p2, RrC5611_p3, RrC5618_p1, RrC5632_p2, RrC564_p3, RrC564_p5, RrC5650_p2, RrC566_p5, RrC5673_p2, RrC567_p8, RrC5681_p1, RrC574_p1, RrC575_p5,
RrC5762_p1, RrC5769_p1, RrC5772_p3, RrC5788_p3, RrC5804_p1, RrC5818_p2, RrC5856_p1, RrC5857_p1, RrC587_p5, RrC588_p8, RrC5907_p1, RrC5907_p2, RrC591_p4, RrC5921_p1, RrC5923_p2, RrC5926_p3, RrC5949_p2, RrC5958_p1, RrC596_p4, RrC5980_p4, RrC6002_p2, RrC6004_p1, RrC600_p6, RrC6017_p3, RrC6018_p2,
RrC6032_p2, RrC6067_p1, RrC6074_p3, RrC6086_p1, RrC608_p4, RrC6107_p1, RrC6127_p3, RrC6139_p3, RrC614_p4, RrC6160_p1, RrC6162_p2, RrC6170_p1, RrC6204_p3, RrC623_p4, RrC624_p9, RrC6284_p3, RrC6302_p1, RrC6312_p2, RrC6340_p1, RrC6351_p1, RrC635_p2, RrC6361_p2, RrC6370_p1, RrC63_p11, RrC63_p6,
RrC63_p9, RrC6405_p1, RrC6415_p1, RrC645_p3, RrC646_p4, RrC6475_p2, RrC647_p2, RrC647_p3, RrC649_p2, RrC64_p7, RrC6512_p2, RrC6558_p2, RrC6584_p1, RrC658_p2, RrC6596_p1, RrC6597_p2, RrC6607_p2, RrC6610_p1, RrC6615_p2, RrC6625_p3, RrC6639_p2, RrC6652_p2, RrC668_p2, RrC6693_p1, RrC669_p1,
RrC6701_p4, RrC6731_p1, RrC6733_p3, RrC6746_p1, RrC674_p10, RrC6758_p3, RrC678_p5, RrC67_p10, RrC67_p4, RrC6814_p2, RrC681_p1, RrC6826_p1, RrC6848_p1, RrC6853_p1, RrC6855_p1, RrC686_p9, RrC6880_p2, RrC6888_p1, RrC68_p5, RrC6928_p1, RrC693_p1, RrC6965_p3, RrC6995_p1, RrC700_p10, RrC700_p6,
RrC701_p4, RrC7023_p2, RrC7029_p1, RrC7073_p2, RrC707_p6, RrC7097_p1, RrC7097_p2, RrC7100_p1, RrC7120_p3, RrC7121_p1, RrC7122_p3, RrC7123_p1, RrC7126_p1, RrC7129_p2, RrC7141_p1, RrC716_p3, RrC7179_p2, RrC717_p2, RrC7192_p2, RrC71_p1, RrC7217_p1, RrC723_p4, RrC723_p5, RrC724_p8, RrC7259_p1,
RrC7265_p1, RrC7270_p2, RrC7272_p2, RrC7292_p1, RrC72_p10, RrC731_p3, RrC7326_p2, RrC7330_p2, RrC7340_p1, RrC7349_p1, RrC735_p5, RrC736_p4, RrC736_p5, RrC7404_p1, RrC7416_p1, RrC7419_p1, RrC7423_p1, RrC7423_p2, RrC7424_p1, RrC742_p1, RrC7433_p3, RrC7435_p2, RrC744_p2, RrC7542_p2, RrC7553_p1,
RrC7556_p1, RrC7577_p4, RrC7586_p1, RrC7587_p1, RrC7595_p4, RrC7608_p1, RrC7628_p1, RrC7629_p1, RrC763_p7, RrC7642_p2, RrC7645_p1, RrC764_p7, RrC765_p1, RrC767_p4, RrC767_p5, RrC7683_p2, RrC7735_p2, RrC7782_p1, RrC7804_p2, RrC780_p1, RrC7813_p1, RrC7814_p2, RrC7817_p1, RrC7832_p1, RrC7838_p1,
RrC7865_p1, RrC7889_p1, RrC7897_p2, RrC7916_p1, RrC7921_p2, RrC7949_p1, RrC794_p3, RrC794_p4, RrC7963_p3, RrC796_p6, RrC7976_p1, RrC7992_p3, RrC7996_p3, RrC79_p4, RrC8002_p1, RrC8002_p2, RrC8026_p1, RrC8047_p1, RrC8060_p1, RrC8065_p2, RrC8066_p1, RrC8077_p1, RrC8111_p1, RrC8117_p1, RrC8123_p1,
RrC8145_p1, RrC8163_p2, RrC816_p2, RrC820_p3, RrC821_p1, RrC8221_p2, RrC8258_p1, RrC8259_p1, RrC825_p3, RrC825_p6, RrC8286_p1, RrC828_p3, RrC8291_p1, RrC8329_p2, RrC832_p1, RrC8355_p1, RrC8359_p1, RrC836_p6, RrC8383_p1, RrC839_p3, RrC840_p2, RrC840_p4, RrC8410_p1, RrC8413_p1, RrC8414_p4,
RrC8429_p1, RrC8434_p2, RrC845_p3, RrC8467_p1, RrC8499_p1, RrC849_p5, RrC8502_p1, RrC8517_p1, RrC851_p2, RrC852_p2, RrC8561_p1, RrC858_p4, RrC8635_p1, RrC8640_p1, RrC867_p3, RrC8681_p1, RrC86_p6, RrC8708_p1, RrC871_p2, RrC876_p2, RrC8778_p1, RrC879_p1, RrC8802_p1, RrC8828_p1, RrC8830_p1,
RrC8833_p4, RrC884_p1, RrC889_p1, RrC88_p6, RrC8903_p1, RrC8907_p1, RrC893_p5, RrC8940_p1, RrC8_p4, RrC9016_p1, RrC9024_p2, RrC9049_p1, RrC9091_p2, RrC9091_p3, RrC9091_p4, RrC910_p2, RrC9120_p2, RrC9129_p1, RrC9157_p1, RrC915_p1, RrC9189_p1, RrC920_p4, RrC9235_p2, RrC9247_p1, RrC9275_p2,
RrC9298_p2, RrC9339_p1, RrC935_p2, RrC9380_p1, RrC9384_p3, RrC9397_p1, RrC9402_p2, RrC9421_p2, RrC942_p5, RrC942_p6, RrC9446_p1, RrC947_p3, RrC9532_p1, RrC9550_p2, RrC9570_p1, RrC9590_p1, RrC95_p6, RrC962_p1, RrC9633_p1, RrC9644_p1, RrC9653_p2, RrC9667_p1, RrC96_p2, RrC9711_p2, RrC9719_p1,
RrC9727_p1, RrC973_p4, RrC973_p6, RrC976_p4, RrC97_p6, RrC9805_p2, RrC9813_p1, RrC982_p1, RrC9864_p1, RrC9880_p1, RrC9898_p1, RrC98_p10, RrC98_p9, RrC9902_p1, RrC9906_p1, RrC9908_p1, RrC9931_p3, RrC9946_p1, RrC9_p13, RrC9_p15
